MapMan bin: Cellular respiration > oxidative phosphorylation > cytochrome c oxidase complex > accessory assembly components > component COX15
Species: Ceratophyllum demersum
Database: MapMan bin assignment (PLAZA 5.0)
Identifier: 2.4.5.2.3
Parent bin: Cellular respiration > oxidative phosphorylation > cytochrome c oxidase complex > accessory assembly components

Genes assigned to this bin (3):
- CDE02G3208
- CDE03G0061
- CDE06G0653
